# Cell wall organisation > hemicellulose > xylan > biosynthesis

Organism: Aquilegia oxysepala
Source: MapMan bin assignment (PLAZA 5.0)

Cell wall organisation > hemicellulose > xylan > biosynthesis > galacturonosyltransferase (8):
Aqoxy3G03913, Aqoxy3G03147, Aqoxy1G01771, Aqoxy2G02842, Aqoxy6G01005, Aqoxy3G00399, Aqoxy5G00560, Aqoxy5G01711

Cell wall organisation > hemicellulose > xylan > biosynthesis > glucuronosyltransferase activities (7):
Aqoxy1G01127, Aqoxy2G03335, Aqoxy5G02202, Aqoxy2G03336, Aqoxy6G01337, Aqoxy6G00270, Aqoxy2G01707

Cell wall organisation > hemicellulose > xylan > biosynthesis > xylosyltransferase activities (5):
Aqoxy6G00613, Aqoxy3G01869, Aqoxy5G01170, Aqoxy4G03216, Aqoxy7G01532

Identifier: 21.2.2.1
Parent bin: Cell wall organisation > hemicellulose > xylan
Child terms with annotated genes: Cell wall organisation > hemicellulose > xylan > biosynthesis > galacturonosyltransferase (8); Cell wall organisation > hemicellulose > xylan > biosynthesis > glucuronosyltransferase activities (7); Cell wall organisation > hemicellulose > xylan > biosynthesis > xylosyltransferase activities (5)
